RNA biosynthesis > organelle machinery > RNA polymerase activities > plastid-encoded RNA polymerase (PEP) complex > core components > core component RpoC1
Brassica napus, MapMan bin assignment (PLAZA 5.0)

Identifier: 15.6.1.2.1.3
Parent bin: RNA biosynthesis > organelle machinery > RNA polymerase activities > plastid-encoded RNA polymerase (PEP) complex > core components

Genes assigned to this bin (2):
- C02p28760
- BNapus_Darmor_BZH_scaffold_253p00070
